Organism: Streptomyces sioyaensis. Proteins placed by automatic annotation (unreviewed entries).

Sub-pathway: AMP from IMP
Step 1 of 2: adenylosuccinate synthase (EC 6.3.4.4). Genes: purA (EST54_13540, A0A4Q1R291)
  IMP + L-aspartate + GTP = N(6)-(1,2-dicarboxyethyl)-AMP + GDP + phosphate + 2 H(+) [RHEA:15753]
Step 2 of 2: adenylosuccinate lyase (EC 4.3.2.2). Genes: EST54_00790 (A0A4Q1RCR8)
  N(6)-(1,2-dicarboxyethyl)-AMP = fumarate + AMP [RHEA:16853]
  (2S)-2-[5-amino-1-(5-phospho-beta-D-ribosyl)imidazole-4-carboxamido]succinate = 5-amino-1-(5-phospho-beta-D-ribosyl)imidazole-4-carboxamide + fumarate [RHEA:23920]

Pathway: AMP biosynthesis via de novo pathway (purine metabolism) in Streptomyces sioyaensis.
